7-cyano-7-deazaguanine biosynthesis in Arthrobacter glacialis

Class: Purine metabolism. Proteins placed by automatic annotation (unreviewed entries).

Member: 6-carboxytetrahydropterin synthase (EC 4.1.2.50). Genes: CVS27_18960 (A0A2S3ZRH9)
  7,8-dihydroneopterin 3'-triphosphate + H2O = 6-carboxy-5,6,7,8-tetrahydropterin + triphosphate + acetaldehyde + 2 H(+) [RHEA:27966]
